Lipoate biosynthesis in Frigoriglobus tundricola PL17

Genome GCF_013128195.2 (Planctomycetota); 3 of 3 orthologous groups present.

- LipA, Lipoate synthase (COG0320; EC 2.8.1.8): FTUN_RS37505 (WP_171475422.1, 298 aa)
  [[Fe-S] cluster scaffold protein carrying a second [4Fe-4S](2+) cluster] + N(6)-octanoyl-L-lysyl-[protein] + 2 oxidized [2Fe-2S]-[ferredoxin] + 2 S-adenosyl-L-methionine + 4 H(+) = [[Fe-S] cluster scaffold protein] + N(6)-[(R)-dihydrolipoyl]-L-lysyl-[protein] + 4 Fe(3+) + 2 hydrogen sulfide + 2 5'-deoxyadenosine + 2 L-methionine + 2 reduced [2Fe-2S]-[ferredoxin]
- LipB, Lipoate-protein ligase B (COG0321; EC 2.3.1.181): FTUN_RS37510 (WP_171475423.1, 247 aa)
  octanoyl-[ACP] + L-lysyl-[protein] = N(6)-octanoyl-L-lysyl-[protein] + holo-[ACP] + H(+)
- LplA, Lipoate-protein ligase A (COG0095; EC 6.3.1.20): FTUN_RS14005 (WP_171471341.1, 237 aa), FTUN_RS22955 (WP_171472894.1, 245 aa)
  L-lysyl-[lipoyl-carrier protein] + (R)-lipoate + ATP = N(6)-[(R)-lipoyl]-L-lysyl-[lipoyl-carrier protein] + AMP + diphosphate + H(+)
